187982.4 (emmamglass/ProbioticsAndWomensHealth): Amino sugar and nucleotide sugar metabolism
Organism: Amycolatopsis palatopharyngis
18 reactions and 32 genes.
The model file names no subsystems; reactions are grouped by the subsystem or pathway that their identifiers have in BiGG, VMH, KEGG or MetaCyc, so a group may be only a fragment of its pathway.
Identifiers like ebu:CUC76_16935 are KEGG genes, often of other species, which seem to stand in for this genome's matching genes.

1. rxn07474 (rxn07474_c), EC 2.6.1.87, 2.6.1.92
   UDP-L-Ara4O + L-Glutamate <-> UDP-L-Ara4N + 2-Oxoglutarate  (cytosol)
   Genes: ebu:CUC76_16935 or dol:Dole_2465 or amyy:YIM_44875 or otk:C6570_13220

2. chitobiose N-acetylglucosaminohydrolase (rxn15005_c), EC 3.2.1.52
   Chitobiose + H2O <-> 2 N-Acetyl-beta-D-glucosamine  (cytosol)
   Genes: amyy:YIM_31605 or pmad:BAY61_27120 or hhd:HBHAL_2473 or rbar:AWN76_000305 or abra:BN85314460 or pmad:BAY61_29115 or smb:smi_1537 or hall:LC1Hm_0809 or sru:SRU_0372 or sacc:EYD13_00985

3. Protein-N(pai)-phosphohistidine:sugar N(pai)-phosphotransferase (rxn15535_c), EC 2.7.1.69
   N-Acetyl-beta-D-glucosamine + Protein N-pros-phosphohistidine <-> N-Acetyl-D-glucosamine 6-phosphate + Protein histidine  (cytosol)
   Genes: amq:AMETH_4167 or amyy:YIM_17720

4. N-Acetyl-D-glucosamine-6-phosphate amidohydrolase (rxn01484_c), EC 3.5.1.25
   N-Acetyl-D-glucosamine 6-phosphate + H2O <-> D-Glucosamine phosphate + Acetate  (cytosol)
   Genes: amq:AMETH_6830 or aey:CDG81_22320 or sth:STH1280

5. Phosphoglucosamine Mutase (rxn32450_c), EC 5.4.2.10
   D-Glucosamine phosphate <-> D-Glucosamine1-phosphate  (cytosol)
   Genes: pmad:BAY61_02970

6. Glucosamine-1-Phosphate N-Acetyltransferase (rxn30020_c), EC 2.3.1.157
   Acetyl-CoA + D-Glucosamine1-phosphate -> CoA + H+ + N-Acetyl-D-glucosamine1-phosphate  (cytosol)
   Genes: synk:KR100_07965 or aab:A4R43_24015

7. Udp-N-Acetylglucosamine Diphosphorylase (rxn30068_c), EC 2.7.7.23
   N-Acetyl-D-glucosamine1-phosphate + UTP <-> PPi + UDP-N-acetylglucosamine  (cytosol)
   Genes: synk:KR100_07965 or aab:A4R43_24015

8. Phosphoenolpyruvate:Udp-N-Acetyl-D-Glucosamine 1-Carboxyvinyl-Transferase (rxn00461_c), EC 2.5.1.7
   UDP-N-acetylglucosamine + Phosphoenolpyruvate -> UDP-N-acetylglucosamine enolpyruvate + Phosphate  (cytosol)
   Genes: amyc:CU254_31275

9. UDP-N-acetylmuramate:NADP+ oxidoreductase (rxn02285_c), EC 1.1.1.158, 1.3.1.98
   UDP-MurNAc + NADP <-> UDP-N-acetylglucosamine enolpyruvate + NADPH + H+  (cytosol)
   Genes: aja:AJAP_37360

10. UDP-N-acetylmuramate:NADP+ oxidoreductase (rxn02284_c), EC 1.1.1.158, 1.3.1.98
   UDP-MurNAc + NAD <-> NADH + H+ + UDP-N-acetylglucosamine enolpyruvate  (cytosol)
   Genes: aja:AJAP_37360

11. UDP-N-acetyl-D-glucosamine:NAD+ 6-oxidoreductase (rxn00298_c), EC 1.1.1.136
   H2O + 2 NAD + UDP-N-acetylglucosamine <-> UDP-N-acetyl-D-glucosaminouronate + 2 NADH + 3 H+  (cytosol)
   Genes: tdf:H9L22_12800

12. UDP-N-acetyl-D-glucosamine 2-epimerase (rxn00297_c), EC 5.1.3.14
   UDP-N-acetylglucosamine <-> UDP-N-acetyl-D-mannosamine  (cytosol)

13. Atp:D-Glucosamine 6-Phosphotransferase (rxn31936_c), EC 2.7.1.1, 2.7.1.8
   GLUM + ATP <-> ADP + H+ + D-Glucosamine phosphate  (cytosol)
   Genes: amyy:YIM_03220

14. N-Acetylmuramate 6-Phosphate Hydro-Lyase (N-Acetyl-D-Glucosamine 6-Phosphate Forming) (rxn15745_c), EC 4.2.1.126
   2-acetamido-3-O-[(1R)-1-carboxylatoethyl]-2-deoxy-6-O-phosphonato-beta-D-glucopyranose + H2O <-> D-Lactate + N-Acetyl-D-glucosamine 6-phosphate  (cytosol)
   Genes: niy:FQ775_16820 or aori:SD37_02650

15. Protein-N(pai)-phosphohistidine:sugar N(pai)-phosphotransferase (rxn15746_c), EC 2.7.1.69
   N-Acetylmuramate + Protein N-pros-phosphohistidine <-> Protein histidine + 2-acetamido-3-O-[(1R)-1-carboxylatoethyl]-2-deoxy-6-O-phosphonato-beta-D-glucopyranose  (cytosol)
   Genes: amyc:CU254_11390

16. CDP-4-dehydro-3,6-dideoxy-D-glucose:NAD+ 3-oxydoreductase (rxn02432_c), EC 1.17.1.1
   CDP-4-dehydro-3,6-dideoxy-D-glucose + H2O + NAD <-> CDP-4-dehydro-6-deoxy-D-glucose + NADH + H+  (cytosol)
   Genes: slim:SCL_2116 or afi:Acife_2067

17. CDP-4-dehydro-3,6-dideoxy-D-glucose:NADP+ 3-oxydoreductase (rxn02433_c), EC 1.17.1.1
   H2O + NADP + CDP-4-dehydro-3,6-dideoxy-D-glucose <-> NADPH + H+ + CDP-4-dehydro-6-deoxy-D-glucose  (cytosol)
   Genes: slim:SCL_2116 or afi:Acife_2067

18. RXN-1223 (rxn30780_c), EC 3.13.1.1
   UDP-glucose + Sulfite <-> UDP-6-sulfoquinovose + H2O  (cytosol)
   Genes: svi:Svir_33880

Genes: ebu:CUC76_16935, dol:Dole_2465, amyy:YIM_44875, otk:C6570_13220, amq:AMETH_6830, aey:CDG81_22320, sth:STH1280, pmad:BAY61_02970, amq:AMETH_4167, amyy:YIM_17720, niy:FQ775_16820, aori:SD37_02650, amyy:YIM_31605, pmad:BAY61_27120, hhd:HBHAL_2473, rbar:AWN76_000305, abra:BN85314460, pmad:BAY61_29115, smb:smi_1537, hall:LC1Hm_0809, sru:SRU_0372, sacc:EYD13_00985, slim:SCL_2116, afi:Acife_2067, synk:KR100_07965, aab:A4R43_24015, svi:Svir_33880, aja:AJAP_37360, amyc:CU254_31275, amyy:YIM_03220, amyc:CU254_11390, tdf:H9L22_12800